Phosphatidylethanolamine biosynthesis in Trichoplusia ni

Class: Phospholipid metabolism. Proteins placed by automatic annotation (unreviewed entries).

Sub-pathway: phosphatidylethanolamine from CDP-diacylglycerol
Step 2 of 2: phosphatidylserine decarboxylase (EC 4.1.1.65). Genes: LOC113509045 (A0A7E5X5Q1)
  a 1,2-diacyl-sn-glycero-3-phospho-L-serine + H(+) = a 1,2-diacyl-sn-glycero-3-phosphoethanolamine + CO2 [RHEA:20828]

Not placed at a step:
Other members. Genes: LOC113501133 (A0A7E5WBC3)
